Pathway: Valine, leucine and isoleucine biosynthesis - Burkholderia mallei NCTC 10247
KEGG pathway bmaz00290
Organism: Burkholderia mallei NCTC 10247 (Prokaryotes > Bacteria > Betaproteobacteria > Burkholderia)
The steps and any description are KEGG's general ones. This genome's genes are matched to them by orthology.
Class: Metabolism > Amino acid metabolism

Valine/isoleucine biosynthesis, pyruvate => valine / 2-oxobutanoate => isoleucine (module M00019, complete in this genome)
(1) Pyruvate => (S)-2-Acetolactate. (S)-2-Acetolactate + CO2 <=> 2 Pyruvate (R00226, EC 2.2.1.6). Catalysed by acetolactate synthase I/II/III large subunit: ilvB (BM44_2614), BM44_302, BM44_3467, BM44_4156; acetolactate synthase I/III small subunit: ilvN (BM44_2613).
(2) (S)-2-Acetolactate <=> 3-Hydroxy-3-methyl-2-oxobutanoic acid (R05071, EC 1.1.1.86). Catalysed by ketol-acid reductoisomerase: ilvC (BM44_2612), BM44_4919.
(3) 3-Hydroxy-3-methyl-2-oxobutanoic acid <=> (R)-2,3-Dihydroxy-3-methylbutanoate. (R)-2,3-Dihydroxy-3-methylbutanoate + NADP+ <=> 3-Hydroxy-3-methyl-2-oxobutanoic acid + NADPH + H+ (R04440, EC 1.1.1.86). Catalysed by ketol-acid reductoisomerase: ilvC, BM44_4919.
  Alternative to steps 2-3: (S)-2-Acetolactate => (R)-2,3-Dihydroxy-3-methylbutanoate. (R)-2,3-Dihydroxy-3-methylbutanoate + NADP+ <=> (S)-2-Acetolactate + NADPH + H+ (R04439, EC 1.1.1.86). Catalysed by ketol-acid reductoisomerase: ilvC, BM44_4919.
(4) (R)-2,3-Dihydroxy-3-methylbutanoate => 3-Methyl-2-oxobutanoic acid. (R)-2,3-Dihydroxy-3-methylbutanoate <=> 3-Methyl-2-oxobutanoic acid + H2O (R04441, EC 4.2.1.9). Catalysed by dihydroxy-acid dehydratase: ilvD (BM44_1528).
(5) 3-Methyl-2-oxobutanoic acid => L-Valine. L-Valine + 2-Oxoglutarate <=> 3-Methyl-2-oxobutanoic acid + L-Glutamate (R01214, EC 2.6.1.42). Catalysed by branched-chain amino acid aminotransferase: ilvE (BM44_2935).
(6) New starting compound: 2-Oxobutanoate => (S)-2-Aceto-2-hydroxybutanoate. Pyruvate + 2-Oxobutanoate <=> (S)-2-Aceto-2-hydroxybutanoate + CO2 (R08648, EC 2.2.1.6). Catalysed by acetolactate synthase I/II/III large subunit: ilvB, BM44_302, BM44_3467, BM44_4156; acetolactate synthase I/III small subunit: ilvN.
(7) (S)-2-Aceto-2-hydroxybutanoate <=> (R)-3-Hydroxy-3-methyl-2-oxopentanoate (R05069, EC 1.1.1.86). Catalysed by ketol-acid reductoisomerase: ilvC, BM44_4919.
(8) (R)-3-Hydroxy-3-methyl-2-oxopentanoate <=> (R)-2,3-Dihydroxy-3-methylpentanoate. (R)-2,3-Dihydroxy-3-methylpentanoate + NADP+ <=> (R)-3-Hydroxy-3-methyl-2-oxopentanoate + NADPH + H+ (R05068, EC 1.1.1.86). Catalysed by ketol-acid reductoisomerase: ilvC, BM44_4919.
(9) (R)-2,3-Dihydroxy-3-methylpentanoate => (S)-3-Methyl-2-oxopentanoic acid. (R)-2,3-Dihydroxy-3-methylpentanoate <=> (S)-3-Methyl-2-oxopentanoic acid + H2O (R05070, EC 4.2.1.9). Catalysed by dihydroxy-acid dehydratase: ilvD.
(10) (S)-3-Methyl-2-oxopentanoic acid => L-Isoleucine. L-Isoleucine + 2-Oxoglutarate <=> (S)-3-Methyl-2-oxopentanoic acid + L-Glutamate (R02199, EC 2.6.1.42). Catalysed by branched-chain amino acid aminotransferase: ilvE.

Leucine biosynthesis, 2-oxoisovalerate => 2-oxoisocaproate (module M00432, complete in this genome)
(1) 3-Methyl-2-oxobutanoic acid + Acetyl-CoA => alpha-Isopropylmalate. alpha-Isopropylmalate + CoA <=> Acetyl-CoA + 3-Methyl-2-oxobutanoic acid + H2O (R01213, EC 2.3.3.13). Catalysed by 2-isopropylmalate synthase: BM44_2609, leuA (BM44_430).
(2) alpha-Isopropylmalate <=> (2R,3S)-3-Isopropylmalate. alpha-Isopropylmalate <=> 2-Isopropylmaleate + H2O (R03968, EC 4.2.1.33). Catalysed by 3-isopropylmalate/(R)-2-methylmalate dehydratase large subunit: leuC (BM44_3243); 3-isopropylmalate/(R)-2-methylmalate dehydratase small subunit: leuD (BM44_3241). Then: (2R,3S)-3-Isopropylmalate <=> 2-Isopropylmaleate + H2O (R04001, EC 4.2.1.33). Catalysed by 3-isopropylmalate/(R)-2-methylmalate dehydratase large subunit: leuC; 3-isopropylmalate/(R)-2-methylmalate dehydratase small subunit: leuD.
(3) (2R,3S)-3-Isopropylmalate => 4-Methyl-2-oxopentanoate. (2R,3S)-3-Isopropylmalate + NAD+ <=> (2S)-2-Isopropyl-3-oxosuccinate + NADH + H+ (R04426, EC 1.1.1.85). Catalysed by 3-isopropylmalate dehydrogenase: leuB (BM44_3240). Then: 4-Methyl-2-oxopentanoate + CO2 <=> (2S)-2-Isopropyl-3-oxosuccinate (R01652). Non-enzymatic.

Isoleucine biosynthesis, pyruvate => 2-oxobutanoate (module M00535, partly present)
(1) Pyruvate => (R)-2-Methylmalate. Reaction R07399. No gene is listed for this step.
(2) (R)-2-Methylmalate => 2-Methylmaleate. (R)-2-Methylmalate <=> 2-Methylmaleate + H2O (R03896, EC 4.2.1.35). Catalysed by 3-isopropylmalate/(R)-2-methylmalate dehydratase large subunit: leuC; 3-isopropylmalate/(R)-2-methylmalate dehydratase small subunit: leuD.
(3) 2-Methylmaleate => D-erythro-3-Methylmalate. 2-Methylmaleate + H2O <=> D-erythro-3-Methylmalate (R03898, EC 4.2.1.35). Catalysed by 3-isopropylmalate/(R)-2-methylmalate dehydratase large subunit: leuC; 3-isopropylmalate/(R)-2-methylmalate dehydratase small subunit: leuD.
(4) D-erythro-3-Methylmalate => 2-Oxobutanoate. 2-Oxobutanoate + CO2 + NADH + H+ <=> D-erythro-3-Methylmalate + NAD+ (R00994, EC 1.1.1.85). Catalysed by 3-isopropylmalate dehydrogenase: leuB.

Further reactions
  L-Threonine => 2-Oxobutanoate. L-Threonine <=> 2-Oxobutanoate + Ammonia (R00996, EC 4.3.1.19). Catalysed by threonine dehydratase: psdht (BM44_1854), ilvA (BM44_4407), BM44_4411, ilvA (BM44_896).
  3-Methyl-2-oxobutanoic acid <=> L-Valine. L-Valine + Pyruvate <=> 3-Methyl-2-oxobutanoic acid + L-Alanine (R01215, EC 2.6.1.66). Catalysed by alanine-synthesizing transaminase: BM44_1954.
  L-Leucine <=> 4-Methyl-2-oxopentanoate. L-Leucine + 2-Oxoglutarate <=> 4-Methyl-2-oxopentanoate + L-Glutamate (R01090, EC 2.6.1.42). Catalysed by branched-chain amino acid aminotransferase: ilvE.

Modules complete in this genome
  Valine/isoleucine biosynthesis, pyruvate => valine / 2-oxobutanoate => isoleucine (M00019)
  Isoleucine biosynthesis, threonine => 2-oxobutanoate => isoleucine (M00570)
  Leucine biosynthesis, 2-oxoisovalerate => 2-oxoisocaproate (M00432)
